Organism: Mus musculus (translated from human by orthology)
Evidence: text mining, prediction, high-throughput screens or automatic expansion of pathway diagrams; not curated as such by hand

Text-mined or predicted regulation:
- Transcription factors without a cited paper, each regulates transcription of [this gene product]: Ctcf, Foxa1, Gata2, Mitf, Stat1 [PAZAR, DoRothEA confidence D]

Target: 1700034J05Rik
Identifier: Q80W69
Protein name: Uncharacterized protein C12orf71 homolog